Pathway: Citrate cycle (TCA cycle) - Olleya sp. Bg11-27
KEGG pathway oll00020
Organism: Olleya sp. Bg11-27 (Prokaryotes > Bacteria > Bacteroidota > Olleya)
The steps and any description are KEGG's general ones. This genome's genes are matched to them by orthology.
Class: Metabolism > Carbohydrate metabolism

Citrate cycle (TCA cycle, Krebs cycle) (module M00009, complete in this genome):
Step 1: Acetyl-CoA + Oxaloacetate <=> Citrate. Citrate + CoA <=> Acetyl-CoA + H2O + Oxaloacetate (R00351, EC 2.3.3.1). Catalysed by citrate synthase: gltA (CW732_17920).
Step 2: Citrate <=> Isocitrate. Citrate <=> cis-Aconitate + H2O (R01325, EC 4.2.1.3). Catalysed by aconitate hydratase 2 / 2-methylisocitrate dehydratase: CW732_09525; aconitate hydratase A / 2-methylisocitrate dehydratase: CW732_09530. Then: Isocitrate <=> cis-Aconitate + H2O (R01900, EC 4.2.1.3). Catalysed by aconitate hydratase 2 / 2-methylisocitrate dehydratase: CW732_09525; aconitate hydratase A / 2-methylisocitrate dehydratase: CW732_09530. Alternatively: Citrate <=> Isocitrate (R01324, EC 4.2.1.3). Catalysed by aconitate hydratase 2 / 2-methylisocitrate dehydratase: CW732_09525; aconitate hydratase A / 2-methylisocitrate dehydratase: CW732_09530.
Step 3: Isocitrate => 2-Oxoglutarate. Isocitrate + NADP+ <=> Oxalosuccinate + NADPH + H+ (R01899, EC 1.1.1.42). Catalysed by isocitrate dehydrogenase: CW732_09800. Then: Oxalosuccinate <=> 2-Oxoglutarate + CO2 (R00268, EC 1.1.1.42). Catalysed by isocitrate dehydrogenase: CW732_09800. Alternatively: Isocitrate + NADP+ <=> 2-Oxoglutarate + CO2 + NADPH + H+ (R00267, EC 1.1.1.42). Catalysed by isocitrate dehydrogenase: CW732_09800.
Step 4: 2-Oxoglutarate + Enzyme N6-(lipoyl)lysine => [Dihydrolipoyllysine-residue succinyltransferase] S-succinyldihydrolipoyllysine. 2-Oxoglutarate + Thiamin diphosphate <=> 3-Carboxy-1-hydroxypropyl-ThPP + CO2 (R00621, EC 1.2.4.2). Catalysed by 2-oxoglutarate dehydrogenase E1 component: CW732_05350. Then: 3-Carboxy-1-hydroxypropyl-ThPP + Enzyme N6-(lipoyl)lysine <=> [Dihydrolipoyllysine-residue succinyltransferase] S-succinyldihydrolipoyllysine + Thiamin diphosphate (R03316, EC 1.2.4.2). Catalysed by 2-oxoglutarate dehydrogenase E1 component: CW732_05350. Alternatively: 2-Oxoglutarate + Enzyme N6-(lipoyl)lysine <=> [Dihydrolipoyllysine-residue succinyltransferase] S-succinyldihydrolipoyllysine + CO2 (R01700, EC 1.2.4.2). Catalysed by 2-oxoglutarate dehydrogenase E1 component: CW732_05350.
Step 5: [Dihydrolipoyllysine-residue succinyltransferase] S-succinyldihydrolipoyllysine <=> Succinyl-CoA + Enzyme N6-(dihydrolipoyl)lysine. Succinyl-CoA + Enzyme N6-(dihydrolipoyl)lysine <=> CoA + [Dihydrolipoyllysine-residue succinyltransferase] S-succinyldihydrolipoyllysine (R02570, EC 2.3.1.61). Catalysed by 2-oxoglutarate dehydrogenase E2 component (dihydrolipoamide succinyltransferase): CW732_05360, CW732_08540.
Step 6: Enzyme N6-(dihydrolipoyl)lysine <=> Enzyme N6-(lipoyl)lysine. Enzyme N6-(dihydrolipoyl)lysine + NAD+ <=> Enzyme N6-(lipoyl)lysine + NADH + H+ (R07618, EC 1.8.1.4). Catalysed by dihydrolipoyl dehydrogenase: lpdA (CW732_11245), lpdA (CW732_14265).
Step 7: Succinyl-CoA <=> Succinate. ATP + Succinate + CoA <=> ADP + Orthophosphate + Succinyl-CoA (R00405, EC 6.2.1.5). Catalysed by succinyl-CoA synthetase alpha subunit: CW732_13480; succinyl-CoA synthetase beta subunit: CW732_07865. Alternatively: Succinyl-CoA + Acetate <=> Acetyl-CoA + Succinate (R10343, EC 2.8.3.18). Catalysed by succinyl-CoA:acetate CoA-transferase: CW732_04450.
Step 8: Succinate <=> Fumarate. Quinone + Succinate <=> Hydroquinone + Fumarate (R02164, EC 1.3.5.1). Catalysed by succinate dehydrogenase flavoprotein subunit: sdhA (CW732_04485); succinate dehydrogenase iron-sulfur subunit: CW732_04490; succinate dehydrogenase cytochrome b subunit: CW732_04480.
Step 9: Fumarate <=> (S)-Malate. (S)-Malate <=> Fumarate + H2O (R01082, EC 4.2.1.2). Catalysed by fumarate hydratase, class II: fumC (CW732_13935).
Step 10: (S)-Malate => Oxaloacetate. (S)-Malate + NAD+ <=> Oxaloacetate + NADH + H+ (R00342, EC 1.1.1.37). Catalysed by malate dehydrogenase: CW732_17740. Alternatively: (S)-Malate + Quinone <=> Oxaloacetate + Hydroquinone (R00361, EC 1.1.5.4). Catalysed by malate dehydrogenase (quinone): mqo (CW732_10595).

Pyruvate oxidation, pyruvate => acetyl-CoA (module M00307, complete in this genome):
Step 1: Pyruvate + Thiamin diphosphate => 2-(alpha-Hydroxyethyl)thiamine diphosphate. Pyruvate + Thiamin diphosphate <=> 2-(alpha-Hydroxyethyl)thiamine diphosphate + CO2 (R00014, EC 1.2.4.1). Catalysed by pyruvate dehydrogenase E1 component subunit alpha: pdhA (CW732_19195); pyruvate dehydrogenase E1 component subunit beta: CW732_06535.
Step 2: 2-(alpha-Hydroxyethyl)thiamine diphosphate + Enzyme N6-(lipoyl)lysine <=> [Dihydrolipoyllysine-residue acetyltransferase] S-acetyldihydrolipoyllysine + Thiamin diphosphate (R03270, EC 1.2.4.1). Catalysed by pyruvate dehydrogenase E1 component subunit alpha: pdhA; pyruvate dehydrogenase E1 component subunit beta: CW732_06535.
Step 3: [Dihydrolipoyllysine-residue acetyltransferase] S-acetyldihydrolipoyllysine <=> Acetyl-CoA + Enzyme N6-(dihydrolipoyl)lysine. Acetyl-CoA + Enzyme N6-(dihydrolipoyl)lysine <=> CoA + [Dihydrolipoyllysine-residue acetyltransferase] S-acetyldihydrolipoyllysine (R02569, EC 2.3.1.12). Catalysed by pyruvate dehydrogenase E2 component (dihydrolipoyllysine-residue acetyltransferase): CW732_19190.
  Alternative to steps 1-3: Pyruvate => Acetyl-CoA. Pyruvate + CoA + NAD+ <=> Acetyl-CoA + CO2 + NADH + H+ (R00209, EC 1.2.1.104). Catalysed by pyruvate dehydrogenase E1 component subunit alpha: pdhA; pyruvate dehydrogenase E1 component subunit beta: CW732_06535; dihydrolipoyl dehydrogenase: lpdA; pyruvate dehydrogenase E2 component (dihydrolipoyllysine-residue acetyltransferase): CW732_19190.
Step 4: Enzyme N6-(dihydrolipoyl)lysine <=> Enzyme N6-(lipoyl)lysine. Reaction R07618 (lpdA), as in step 6 of module M00009.

Further reactions:
  Oxaloacetate => Phosphoenolpyruvate. ATP + Oxaloacetate <=> ADP + Phosphoenolpyruvate + CO2 (R00341, EC 4.1.1.49). Catalysed by phosphoenolpyruvate carboxykinase (ATP): pckA (CW732_01485).
  Pyruvate => Oxaloacetate. ATP + Pyruvate + HCO3- <=> ADP + Orthophosphate + Oxaloacetate (R00344, EC 6.4.1.1). Catalysed by pyruvate carboxylase: CW732_08490; pyruvate carboxylase subunit A: accC (CW732_14455).

Modules complete in this genome:
  Citrate cycle, first carbon oxidation, oxaloacetate => 2-oxoglutarate (M00010)
  Citrate cycle, second carbon oxidation, 2-oxoglutarate => oxaloacetate (M00011)
  Gluconeogenesis, oxaloacetate => fructose-6P (M00003)
  Citrate cycle (TCA cycle, Krebs cycle) (M00009)
  Pyruvate oxidation, pyruvate => acetyl-CoA (M00307)
